Organism: Stakelama sediminis. Proteins placed by automatic annotation (unreviewed entries).

Sub-pathway: IMP from 5-formamido-1-(5-phospho-D-ribosyl)imidazole-4-carboxamide
Step 1 of 1: IMP cyclohydrolase (EC 3.5.4.10); phosphoribosylaminoimidazolecarboxamide formyltransferase (EC 2.1.2.3). Genes: purH (FHR23_002072, A0A840Z063)
  IMP + H2O = 5-formamido-1-(5-phospho-D-ribosyl)imidazole-4-carboxamide [RHEA:18445]
  (6R)-10-formyltetrahydrofolate + 5-amino-1-(5-phospho-beta-D-ribosyl)imidazole-4-carboxamide = 5-formamido-1-(5-phospho-D-ribosyl)imidazole-4-carboxamide + (6S)-5,6,7,8-tetrahydrofolate [RHEA:22192]

Sub-pathway: N(1)-(5-phospho-D-ribosyl)glycinamide from 5-phospho-alpha-D-ribose 1-diphosphate
Step 1 of 2: amidophosphoribosyltransferase (EC 2.4.2.14). Genes: purF (FHR23_001574, A0A840YY12)
  5-phospho-beta-D-ribosylamine + L-glutamate + diphosphate = 5-phospho-alpha-D-ribose 1-diphosphate + L-glutamine + H2O [RHEA:14905]
Step 2 of 2: phosphoribosylamine--glycine ligase (EC 6.3.4.13). Genes: purD (FHR23_000532, A0A840YVP4)
  5-phospho-beta-D-ribosylamine + glycine + ATP = N(1)-(5-phospho-beta-D-ribosyl)glycinamide + ADP + phosphate + H(+) [RHEA:17453]

Sub-pathway: N(2)-formyl-N(1)-(5-phospho-D-ribosyl)glycinamide from N(1)-(5-phospho-D-ribosyl)glycinamide (10-formyl THF route)
Step 1 of 1: phosphoribosylglycinamide formyltransferase 1 (EC 2.1.2.2). Genes: purN (FHR23_001788, A0A840YZ35)
  N(1)-(5-phospho-beta-D-ribosyl)glycinamide + (6R)-10-formyltetrahydrofolate = N(2)-formyl-N(1)-(5-phospho-beta-D-ribosyl)glycinamide + (6S)-5,6,7,8-tetrahydrofolate + H(+) [RHEA:15053]

Sub-pathway: 5-amino-1-(5-phospho-D-ribosyl)imidazole from N(2)-formyl-N(1)-(5-phospho-D-ribosyl)glycinamide
Step 1 of 2: phosphoribosylformylglycinamidine synthase (EC 6.3.5.3). Genes: purL (FHR23_000702, A0A840YW49), purS (FHR23_001911, A0A840YZ67)
  N(2)-formyl-N(1)-(5-phospho-beta-D-ribosyl)glycinamide + L-glutamine + ATP + H2O = 2-formamido-N(1)-(5-O-phospho-beta-D-ribosyl)acetamidine + L-glutamate + ADP + phosphate + H(+) [RHEA:17129]
Step 1 of 2: phosphoribosylformylglycinamidine synthase (EC 6.3.5.3); glutaminase (EC 3.5.1.2). Genes: purQ (FHR23_001912, A0A840YZM1)
  N(2)-formyl-N(1)-(5-phospho-beta-D-ribosyl)glycinamide + L-glutamine + ATP + H2O = 2-formamido-N(1)-(5-O-phospho-beta-D-ribosyl)acetamidine + L-glutamate + ADP + phosphate + H(+) [RHEA:17129]
  L-glutamine + H2O = L-glutamate + NH4(+) [RHEA:15889]
Step 2 of 2: phosphoribosylformylglycinamidine cyclo-ligase (EC 6.3.3.1). Genes: purM (FHR23_001787, A0A840YZD4)
  2-formamido-N(1)-(5-O-phospho-beta-D-ribosyl)acetamidine + ATP = 5-amino-1-(5-phospho-beta-D-ribosyl)imidazole + ADP + phosphate + H(+) [RHEA:23032]

Sub-pathway: 5-amino-1-(5-phospho-D-ribosyl)imidazole-4-carboxylate from 5-amino-1-(5-phospho-D-ribosyl)imidazole (N5-CAIR route)
Step 1 of 2: 5-(carboxyamino)imidazole ribonucleotide synthase (EC 6.3.4.18). Genes: purK (FHR23_000471, A0A840YVK0)
  5-amino-1-(5-phospho-beta-D-ribosyl)imidazole + hydrogencarbonate + ATP = 5-carboxyamino-1-(5-phospho-D-ribosyl)imidazole + ADP + phosphate + 2 H(+) [RHEA:19317]
Step 2 of 2: 5-(carboxyamino)imidazole ribonucleotide mutase (EC 5.4.99.18). Genes: purE (FHR23_000470, A0A840YV95)
  5-carboxyamino-1-(5-phospho-D-ribosyl)imidazole + H(+) = 5-amino-1-(5-phospho-D-ribosyl)imidazole-4-carboxylate [RHEA:13193]

Sub-pathway: 5-amino-1-(5-phospho-D-ribosyl)imidazole-4-carboxamide from 5-amino-1-(5-phospho-D-ribosyl)imidazole-4-carboxylate
Step 1 of 2: phosphoribosylaminoimidazolesuccinocarboxamide synthase (EC 6.3.2.6). Genes: purC (FHR23_001909, A0A840YZQ8)
  5-amino-1-(5-phospho-D-ribosyl)imidazole-4-carboxylate + L-aspartate + ATP = (2S)-2-[5-amino-1-(5-phospho-beta-D-ribosyl)imidazole-4-carboxamido]succinate + ADP + phosphate + 2 H(+) [RHEA:22628]
Step 2 of 2: adenylosuccinate lyase (EC 4.3.2.2). Genes: FHR23_000400 (A0A840YV27)
  N(6)-(1,2-dicarboxyethyl)-AMP = fumarate + AMP [RHEA:16853]
  (2S)-2-[5-amino-1-(5-phospho-beta-D-ribosyl)imidazole-4-carboxamido]succinate = 5-amino-1-(5-phospho-beta-D-ribosyl)imidazole-4-carboxamide + fumarate [RHEA:23920]

Pathway: IMP biosynthesis via de novo pathway (purine metabolism) in Stakelama sediminis.
